Pathway: beta-Lactam resistance - Corynebacterium rouxii
KEGG pathway crf01501
Organism: Corynebacterium rouxii (Prokaryotes > Bacteria > Actinomycetota > Corynebacterium)
The steps and any description are KEGG's general ones. This genome's genes are matched to them by orthology.
Only part of this genome's gene assignments is listed here.
Class: Human Diseases > Drug resistance: antimicrobial

[Interactions and regulation (reference wiring, genes placed by orthology)]
beta-Lactam antibiotics inhibits FRC0190_01627 [ftsI].
beta-Lactam antibiotics indirectly activates FRC0190_00917 [oppC]/FRC0190_00918 [oppF].
FRC0190_00917 [oppC]/FRC0190_00918 [oppF] indirectly activates FRC0190_02208 [nagZ].

[Genes]
FRC0190_02208: glycoside hydrolase family 3 protein [K01207; EC 3.2.1.52]
FRC0190_01627: penicillin-binding protein 2 [K03587; EC 3.4.16.4]
FRC0190_00918: ABC transporter ATP-binding protein [K10823]
FRC0190_00917: ABC transporter permease [K15582]
